KBase model GCF_000025505.1: Exchange and demand reactions
Organism: Ferroglobus placidus DSM 10642
68 reactions.

Boundary reactions, cytosol, enters the system: RNA transcription.
Boundary reactions, extracellular space, leaves the system: CO2; Gly-Gln; Vitamin B12r; ethanesulfonate; Gly-Tyr; Gly-Phe; ala-L-asp-L; Isethionate; Gly-Cys; Gly-Leu; ala-L-glu-L; methanesulfonate; Nitrate; L-Isoleucine; Hg2+; gly-glu-L; met-L-ala-L; L-Valine; Nitrite; HYXN; MOPS; Sulfoacetate; Ala-His; hexanesulfonate; butanesulfonate; Gly-Met; Taurine; L-Leucine; Cys-Gly; Spermidine; Urea; ala-L-Thr-L; Fe(III)dicitrate; L-Cysteate; Cd2+; Ala-Gln; Cbl; L-alanylglycine; Ala-Leu; gly-pro-L; BIOT; gly-asn-L; gly-asp-L; Putrescine; Pb; Citrate; Vitamin B12; L-Proline.
Boundary reactions, extracellular space, both ways: Fe2+; Co2+; Mg; Cl-; Mn2+; fe3; D-Glucose; NH3; Na+; Phosphate; Zn2+; Ca2+; K+; O2; H+; H2O; Cu2+; Sulfate.
Boundary reactions, cytosol, leaves the system: Biomass.